Exopolysaccharide biosynthesis - Leclercia adecarboxylata
KEGG pathway lax00543
Organism: Leclercia adecarboxylata (Prokaryotes > Bacteria > Enterobacteria > Leclercia)
Derived from the reference map by orthology, which does not show that the pathway is active here.
Class: Metabolism > Glycan biosynthesis and metabolism

Genes
APT61_07730: UDP-glucose lipid carrier transferase [K03606; EC 2.7.8.31]
APT61_07715: colanic acid biosynthesis glycosyltransferase WcaI [K03208]
APT61_07695: colanic acid biosynthesis acetyltransferase WcaF [K03818; EC 2.3.1.-]
APT61_07690: colanic acid biosynthesis glycosyltransferase WcaE [K13683; EC 2.4.-.-]
APT61_07680: colanic acid biosynthesis glycosyltransferase WcaC [K13684; EC 2.4.-.-]
APT61_07675: colanic acid biosynthesis acetyltransferase WcaB [K03819; EC 2.3.1.-]
APT61_07670: colanic acid biosynthesis glycosyltransferase WcaA [K25875]
APT61_07745: colanic acid biosynthesis glycosyltransferase WcaL [K16703; EC 2.4.-.-]
APT61_07740: colanic acid biosynthesis pyruvyl transferase WcaK [K16710]
APT61_00850: UDP-phosphate N-acetylglucosaminyl 1-phosphate transferase [K02851; EC 2.7.8.33, 2.7.8.35]
APT61_00895: UDP-N-acetyl-D-mannosaminuronic acid transferase [K02852; EC 2.4.1.180]
APT61_00885: 4-alpha-L-fucosyltransferase [K12582; EC 2.4.1.325]
APT61_11895: poly-beta-1,6 N-acetyl-D-glucosamine synthase [K11936; EC 2.4.1.-]
APT61_11890: poly-beta-1,6-N-acetyl-D-glucosamine biosynthesis protein PgaD [K11937]
cysE (APT61_21550): serine acetyltransferase [K00640; EC 2.3.1.30]
